Malonyl-CoA biosynthesis in Sellimonas intestinalis

Class: Lipid metabolism. Proteins placed by automatic annotation (unreviewed entries).

Sub-pathway: malonyl-CoA from acetyl-CoA
Step 1 of 1: biotin carboxylase (EC 6.3.4.14). Genes: DW016_04970 (A0A3E3K4S6)
  N(6)-biotinyl-L-lysyl-[protein] + hydrogencarbonate + ATP = N(6)-carboxybiotinyl-L-lysyl-[protein] + ADP + phosphate + H(+) [RHEA:13501]
Step 1 of 1: acetyl-CoA carboxytransferase (EC 2.1.3.15). Genes: accD (DW016_04975, A0A3E3K4A6)
  N(6)-carboxybiotinyl-L-lysyl-[protein] + acetyl-CoA = N(6)-biotinyl-L-lysyl-[protein] + malonyl-CoA [RHEA:54728]
